MapMan bin: Protein translocation > nucleus > nucleocytoplasmic transport > cargo receptor activities > import karyopherin (IMB2)
Species: Brassica rapa
Database: MapMan bin assignment (PLAZA 5.0)
Identifier: 23.5.1.2.3
Parent bin: Protein translocation > nucleus > nucleocytoplasmic transport > cargo receptor activities

Genes assigned to this bin (4):
BraA05t21345Z, BraA07t28204Z, BraA03t13744Z, BraA09t36758Z
